Molybdopterin biosynthesis in Astyanax mexicanus

Class: Cofactor biosynthesis. Proteins placed by automatic annotation (unreviewed entries).

Member: molybdopterin synthase (EC 2.8.1.12). Genes: MOCS2 (W5L220)
  2 [molybdopterin-synthase sulfur-carrier protein]-C-terminal-Gly-aminoethanethioate + cyclic pyranopterin phosphate + H2O = molybdopterin + 2 [molybdopterin-synthase sulfur-carrier protein]-C-terminal Gly-Gly + 2 H(+) [RHEA:26333]
Member: molybdopterin molybdotransferase (EC 2.10.1.1); molybdopterin adenylyltransferase (EC 2.7.7.75). Genes: ENSAMXG00000011740.2 (W5KWV5), ENSAMXG00000018764.2 (W5LHN4)
  adenylyl-molybdopterin + molybdate = Mo-molybdopterin + AMP + H(+) [RHEA:35047]
  molybdopterin + ATP + H(+) = adenylyl-molybdopterin + diphosphate [RHEA:31331]
Member: cyclic pyranopterin monophosphate synthase (EC 4.6.1.17); GTP 3',8-cyclase (EC 4.1.99.22). Genes: ENSAMXG00000018092.2 (W5LFP6)
  (8S)-3',8-cyclo-7,8-dihydroguanosine 5'-triphosphate = cyclic pyranopterin phosphate + diphosphate [RHEA:49580]
  GTP + AH2 + S-adenosyl-L-methionine = (8S)-3',8-cyclo-7,8-dihydroguanosine 5'-triphosphate + 5'-deoxyadenosine + L-methionine + A + H(+) [RHEA:49576]
Other members. Genes: MOCS2 (A0A3B1K075)
